AGORA2 Bacillus licheniformis ERR2230161: Pentose and glucuronate interconversions
Organism: Bacillus licheniformis ERR2230161
14 reactions and 18 genes.

- 2,5-Dioxopentanoate + H2O + NADP+ <-> 2-Oxoglutarate + 2 H+ + NADPH in the cytosol. 2,5-dioxopentanoate:NADP+ 5-oxidoreductase (EC 1.2.1.3, 1.2.1.26), encoded by ERR2230161.contigs.RAST.CDS.1639.
- L-arabinitol + NADP+ <-> L-arabinose + H+ + NADPH in the cytosol. L-arabinitol:NADP oxidoreductase (EC 1.1.1.21), encoded by ERR2230161.contigs.RAST.CDS.3827 or ERR2230161.contigs.RAST.CDS.912.
- L-arabinose <-> L-Ribulose in the cytosol. L-arabinose isomerase (EC 5.3.1.4), encoded by ERR2230161.contigs.RAST.CDS.2396 or ERR2230161.contigs.RAST.CDS.1027.
- D-Altronate -> 2-Dehydro-3-deoxy-D-gluconate + H2O in the cytosol. altronate hydrolase (EC 4.2.1.7), encoded by ERR2230161.contigs.RAST.CDS.897.
- 2-Dehydro-3-deoxy-D-gluconate + ATP -> 2-Dehydro-3-deoxy-D-gluconate 6-phosphate + ADP + H+ in the cytosol. 2-dehydro-3-deoxygluconokinase (EC 2.7.1.178, 2.7.1.45), encoded by ERR2230161.contigs.RAST.CDS.4331 or ERR2230161.contigs.RAST.CDS.4597.
- D-glucuronate <-> D-Fructuronate in the cytosol. glucuronate isomerase (D-glucuronate) (EC 5.3.1.12), encoded by ERR2230161.contigs.RAST.CDS.901.
- D-Mannonate + NAD+ <-> D-Fructuronate + H+ + NADH in the cytosol. Mannonate oxidoreductase (EC 1.1.1.57), encoded by ERR2230161.contigs.RAST.CDS.2990 or ERR2230161.contigs.RAST.CDS.968.
- D-Galacturonate <-> D-Tagaturonate in the cytosol. glucuronate isomerase (D-galacturonate) (EC 5.3.1.12), encoded by ERR2230161.contigs.RAST.CDS.901.
- D-Altronate + NAD+ <-> H+ + NADH + D-Tagaturonate in the cytosol. tagaturonate reductase (EC 1.1.1.58), encoded by ERR2230161.contigs.RAST.CDS.898.
- D-Mannonate -> 2-Dehydro-3-deoxy-D-gluconate + H2O in the cytosol. D-mannonate hydrolyase (EC 4.2.1.8), encoded by ERR2230161.contigs.RAST.CDS.2989 or ERR2230161.contigs.RAST.CDS.967.
- L-Ribulose 5-phosphate <-> D-xylulose 5-phosphate(2-) in the cytosol. L-ribulose-phosphate 4-epimerase (EC 5.1.3.4), encoded by ERR2230161.contigs.RAST.CDS.2394 or ERR2230161.contigs.RAST.CDS.1028.
- ATP + L-xylulose <-> ADP + H+ + L-Xylulose 1-phosphate in the cytosol. Rhamnulokinase (EC 2.7.1.5), encoded by ERR2230161.contigs.RAST.CDS.4004.
- H2O + 2 NAD+ + UDPglucose <-> 3 H+ + 2 NADH + UDP-D-glucuronate in the cytosol. UDPglucoseNAD+ oxidoreductase (EC 1.1.1.22), no gene assigned.
- aldehydo-D-xylose <-> D-xylulose in the cytosol. xylose isomerase (EC 5.3.1.5), encoded by ERR2230161.contigs.RAST.CDS.4570.

Genes: ERR2230161.contigs.RAST.CDS.1639, ERR2230161.contigs.RAST.CDS.3827, ERR2230161.contigs.RAST.CDS.912, ERR2230161.contigs.RAST.CDS.897, ERR2230161.contigs.RAST.CDS.2396, ERR2230161.contigs.RAST.CDS.1027, ERR2230161.contigs.RAST.CDS.4331, ERR2230161.contigs.RAST.CDS.4597, ERR2230161.contigs.RAST.CDS.901, ERR2230161.contigs.RAST.CDS.2990, ERR2230161.contigs.RAST.CDS.968, ERR2230161.contigs.RAST.CDS.2989, ERR2230161.contigs.RAST.CDS.967, ERR2230161.contigs.RAST.CDS.2394, ERR2230161.contigs.RAST.CDS.1028, ERR2230161.contigs.RAST.CDS.4004, ERR2230161.contigs.RAST.CDS.898, ERR2230161.contigs.RAST.CDS.4570